Organism: Triticum turgidum
Source: MapMan bin assignment (PLAZA 5.0)

Genes assigned to this bin (6):
TRITD4Av1G221630, TRITD4Av1G221670, TRITD4Av1G221680, TRITD5Bv1G238510, TRITD5Bv1G238560, TRITD5Bv1G238570

MapMan bin: Nucleotide metabolism > purines > catabolism > guanosine deaminase (GSDA)
Identifier: 6.1.5.2
Parent bin: Nucleotide metabolism > purines > catabolism
